5-phospho-alpha-D-ribose 1-diphosphate biosynthesis in Sphingobium wenxiniae

Class: Metabolic intermediate biosynthesis. Proteins placed by automatic annotation (unreviewed entries).

Sub-pathway: 5-phospho-alpha-D-ribose 1-diphosphate from D-ribose 5-phosphate (route I)
Step 1 of 1: ribose-phosphate diphosphokinase (EC 2.7.6.1). Genes: prs (ATN00_02840, A0A0S3EVG7), prs (IQ35_01933, A0A562KEG8)
  D-ribose 5-phosphate + ATP = 5-phospho-alpha-D-ribose 1-diphosphate + AMP + H(+) [RHEA:15609]
